Thiamine diphosphate biosynthesis in Sulfurovum riftiae

Class: Cofactor biosynthesis. Proteins placed by automatic annotation (unreviewed entries).

Sub-pathway: thiamine diphosphate from thiamine phosphate
Step 1 of 1: thiamine-phosphate kinase (EC 2.7.4.16). Genes: thiL (AS592_03240, A0A151CE78)
  thiamine phosphate + ATP = thiamine diphosphate + ADP [RHEA:15913]

Not placed at a step:
Member: tRNA uracil 4-sulfurtransferase (EC 2.8.1.4). Genes: thiI (AS592_02840, A0A151CIE3)
  [ThiI sulfur-carrier protein]-S-sulfanyl-L-cysteine + a uridine in tRNA + 2 reduced [2Fe-2S]-[ferredoxin] + ATP + H(+) = [ThiI sulfur-carrier protein]-L-cysteine + a 4-thiouridine in tRNA + 2 oxidized [2Fe-2S]-[ferredoxin] + AMP + diphosphate [RHEA:24176]
  [ThiS sulfur-carrier protein]-C-terminal Gly-Gly-AMP + S-sulfanyl-L-cysteinyl-[cysteine desulfurase] + AH2 = [ThiS sulfur-carrier protein]-C-terminal-Gly-aminoethanethioate + L-cysteinyl-[cysteine desulfurase] + A + AMP + 2 H(+) [RHEA:43340]
Member: phosphomethylpyrimidine synthase (EC 4.1.99.17). Genes: thiC (AS592_02415, A0A151CHQ0)
  5-amino-1-(5-phospho-beta-D-ribosyl)imidazole + S-adenosyl-L-methionine = 4-amino-2-methyl-5-(phosphooxymethyl)pyrimidine + CO + 5'-deoxyadenosine + formate + L-methionine + 3 H(+) [RHEA:24840]
Member: thiazole synthase (EC 2.8.1.10). Genes: thiG (AS592_02430, A0A151CHP3)
  [ThiS sulfur-carrier protein]-C-terminal-Gly-aminoethanethioate + 2-iminoacetate + 1-deoxy-D-xylulose 5-phosphate = [ThiS sulfur-carrier protein]-C-terminal Gly-Gly + 2-[(2R,5Z)-2-carboxy-4-methylthiazol-5(2H)-ylidene]ethyl phosphate + 2 H2O + H(+) [RHEA:26297]
Other members. Genes: AS592_02440 (A0A151CHN5)
